Serine biosynthesis in Asticcacaulis excentricus CB 48 CS 48

Genome GCF_000175215.2 (Alphaproteobacteria); 4 of 4 orthologous groups present.

- SerA, Phosphoglycerate dehydrogenase (COG0111; EC 1.1.1.95): ASTEX_RS10455 (WP_013479594.1, 642 aa), ASTEX_RS12630 (WP_013480025.1, 312 aa)
  (2R)-3-phosphoglycerate + NAD(+) = 3-phosphooxypyruvate + NADH + H(+)
- SerC, Phosphoserine aminotransferase (COG1932; EC 2.6.1.52): ASTEX_RS08810 (WP_013479269.1, 392 aa)
  (1) O-phospho-L-serine + 2-oxoglutarate = 3-phosphooxypyruvate + L-glutamate. (2) 4-(phosphooxy)-L-threonine + 2-oxoglutarate = (R)-3-hydroxy-2-oxo-4-phosphooxybutanoate + L-glutamate
- SerB, Phosphoserine phosphatase (COG0560; EC 3.1.3.3): ASTEX_RS10455 (WP_013479594.1, 642 aa), ASTEX_RS13440 (WP_013480179.1, 200 aa)
  (1) O-phospho-L-serine + H2O = L-serine + phosphate. (2) O-phospho-D-serine + H2O = D-serine + phosphate
- GlyA, Glycine/serine hydroxymethyltransferase (COG0112; EC 2.1.2.1): ASTEX_RS14630 (WP_013480404.1, 431 aa)
  (6R)-5,10-methylene-5,6,7,8-tetrahydrofolate + glycine + H2O = (6S)-5,6,7,8-tetrahydrofolate + L-serine
